Protein modification > cysteine disulfide formation > chloroplast > protein disulfide isomerase (LQY1)
Cucumis sativus, MapMan bin assignment (MapMan store resource 536)

Identifier: 18.12.2.2
Parent bin: Protein modification > cysteine disulfide formation > chloroplast

Genes assigned to this bin (1):
- csav3_3g045770
